Tyrosine metabolism in Thermomicrobium roseum DSM 5159
Subsystem of EMBL GEMs Thermomicrobium roseum DSM 5159, a genome-scale metabolic model of Thermomicrobium roseum DSM 5159. It holds 4 reactions and 2 genes.
The model file names no subsystems; reactions are grouped by the subsystem or pathway that their identifiers have in BiGG, VMH, KEGG or MetaCyc, so a group may be only a fragment of its pathway.

- H2O + Nicotinamide adenine dinucleotide + 2-Hydroxy-5-carboxymethylmuconate-Semialdehyde -> 2 H+ + Nicotinamide adenine dinucleotide - reduced + 5-Carboxymethyl-2-hydroxymuconate in the cytosol. 4 carboxy 2 hydroxymuconate 6 semialdehyde dehydrogenase (EC 1.2.1.60), no gene assigned.
- 5-Carboxymethyl-2-hydroxymuconate -> 5-Carboxy-2-oxohept-3-enedioate in the cytosol. 5 carboxymethyl 2 hydroxymuconate delta isomerase (EC 5.3.3.10), no gene assigned.
- 2-Hydroxyhepta-2-4-dienedioate <-> 2-Oxohept-3-ene-1,7-dioate in the cytosol. 2-hydroxyhepta-2,4-diene-1,7-dioate isomerase, encoded by WP_012642977.1.
- H2O + 2-Oxohept-3-ene-1,7-dioate -> 2,4-Dihydroxyhept-2-enedioate in the cytosol. 2-oxo-hept-3-ene-1,7-dioate hydratase (EC 4.2.1.-), encoded by WP_015922410.1.